# Chloroalkane and chloroalkene degradation - Agrobacterium salinitolerans
KEGG pathway asal00625
Organism: Agrobacterium salinitolerans (Prokaryotes > Bacteria > Alphaproteobacteria > Agrobacterium)
Genes are placed on KEGG's reference pathway by orthology. The organism may not use every step.
Only part of this genome's gene assignments is listed here.
Class: Metabolism > Xenobiotics biodegradation and metabolism

Reactions
Formaldehyde => Formate. Formaldehyde + NAD+ + H2O <=> Formate + NADH + H+ (R00604, EC 1.2.1.46). Catalysed by glutathione-independent formaldehyde dehydrogenase: fdhA (CFBP5507_06535).
Chloroacetaldehyde => Chloroacetic acid. Chloroacetaldehyde + NAD+ + H2O <=> Chloroacetic acid + NADH + H+ (R05286, EC 1.2.1.3). Catalysed by aldehyde dehydrogenase (NAD+): CFBP5507_19175, CFBP5507_21760, CFBP5507_23685, CFBP5507_24185.
Chloroacetic acid => Glycolate. Chloroacetic acid + H2O <=> Glycolate + Hydrochloric acid (R05287, EC 3.8.1.2). Catalysed by 2-haloacid dehalogenase: CFBP5507_21740.
trans-3-Chloro-2-propene-1-ol => trans-3-Chloroallyl aldehyde. trans-3-Chloro-2-propene-1-ol + NAD+ <=> trans-3-Chloroallyl aldehyde + NADH + H+ (R05233, EC 1.1.1.1). Catalysed by S-(hydroxymethyl)glutathione dehydrogenase / alcohol dehydrogenase: CFBP5507_06995; alcohol dehydrogenase, propanol-preferring: adhP (CFBP5507_01335).
trans-3-Chloroallyl aldehyde => trans-3-Chloroacrylic acid. trans-3-Chloroallyl aldehyde + H2O <=> trans-3-Chloroacrylic acid + 2 H+ (R05237, EC 1.2.1.3). Catalysed by aldehyde dehydrogenase (NAD+): CFBP5507_19175, CFBP5507_21760, CFBP5507_23685, CFBP5507_24185.
cis-3-Chloro-2-propene-1-ol => cis-3-Chloroallyl aldehyde. cis-3-Chloro-2-propene-1-ol + NAD+ <=> cis-3-Chloroallyl aldehyde + NADH + H+ (R05234, EC 1.1.1.1). Catalysed by S-(hydroxymethyl)glutathione dehydrogenase / alcohol dehydrogenase: CFBP5507_06995; alcohol dehydrogenase, propanol-preferring: adhP.
cis-3-Chloroallyl aldehyde => cis-3-Chloroacrylic acid. cis-3-Chloroallyl aldehyde + H2O <=> cis-3-Chloroacrylic acid + 2 H+ (R05238, EC 1.2.1.3). Catalysed by aldehyde dehydrogenase (NAD+): CFBP5507_19175, CFBP5507_21760, CFBP5507_23685, CFBP5507_24185.
